Carbon fixation pathways in prokaryotes in Sulfobacillus acidophilus (strain ATCC 700253 / DSM 10332 / NAL)
Subsystem of Path2Models BMID000000140616, a genome-scale metabolic model of Sulfobacillus acidophilus (strain ATCC 700253 / DSM 10332 / NAL). It holds 34 reactions and 77 genes.
The model assigns no subsystems; reactions are grouped by the KEGG pathway of their KEGG reaction, so a group may be only a fragment of its pathway. Arrows are two-way because the pipeline did not curate directions.

reaction | equation | compartment | EC | gene rule | PMID
MNXR4958_i: Succinate:CoA ligase (ADP-forming) | ADP + phosphate + succinyl-CoA(5-) <=> CoA + succinate(2-) + ATP | intracellular | 6.2.1.4, 6.2.1.5 | Sulac_1335 or Sulac_1336 | -
MNXR55430_i: Succinate:(acceptor) oxidoreductase | H(+) + succinate(2-) + FAD <=> H(+) + FADH2 + fumarate(2-) | intracellular | 1.3.5.1, 1.3.99.1 | Sulac_1552 or Sulac_1553 | -
MNXR2338_i: (S)-malate hydro-lyase (fumarate-forming) | H2O + fumarate(2-) <=> (S)-malate | intracellular | 4.2.1.2 | Sulac_2806 or MetaCyc_GHYT_2860_MONOMER | -
MNXR3464_i: (S)-malate:NAD+ oxidoreductase | H(+) + NADH(2-) + oxaloacetate <=> NAD(+) + (S)-malate | intracellular | 1.1.1.299, 1.1.1.37, 1.1.1.38 | Sulac_1333 | -
MNXR14596_i: succinyl-CoA:malate CoA-transferase | succinyl-CoA(5-) + (S)-malate <=> (S)-malyl-CoA + succinate(2-) | intracellular | 2.8.3.- | Sulac_1335 or Sulac_1336 | -
MNXR7109_i: (3S)-3-carboxy-3-hydroxypropanoyl-CoA glyoxylate-lyase (acetyl-CoA-forming) | acetyl-CoA(4-) + glyoxylate <=> (S)-malyl-CoA | intracellular | 4.1.3.24 | - | -
MNXR2899_i: (S)-3-Hydroxybutanoyl-CoA:NAD+ oxidoreductase | H(+) + NADH(2-) + acetoacetyl-CoA(4-) <=> (S)-3-hydroxybutanoyl-CoA(4-) + NAD(+) | intracellular | 1.1.1.157, 1.1.1.211, 1.1.1.35 | Sulac_1366 or Sulac_2687 or Sulac_3495 | -
MNXR1863_i: (S)-3-Hydroxybutanoyl-CoA hydro-lyase | H2O + crotonoyl-CoA(4-) <=> (S)-3-hydroxybutanoyl-CoA(4-) | intracellular | 4.2.1.-, 4.2.1.116, 4.2.1.17, 4.2.1.55 | Sulac_2952 or Sulac_3310 or MetaCyc_GHYT_95_MONOMER or MetaCyc_GHYT_1297_MONOMER or MetaCyc_GHYT_1857_MONOMER or MetaCyc_GHYT_1880_MONOMER or MetaCyc_GHYT_3368_MONOMER | -
MNXR3644_i: 5-methyltetrahydrofolate:NAD+ oxidoreductase | H(+) + NADH(2-) + (6R)-5,10-methylenetetrahydrofolate <=> 5-methyltetrahydrofolate(2-) + NAD(+) | intracellular | 1.5.1.20 | MetaCyc_GHYT_976_MONOMER | -
MNXR30609_i: isocitrate hydro-lyase (cis-aconitate-forming) | H2O + cis-aconitate(3-) <=> isocitrate(3-) | intracellular | 4.2.1.3 | Sulac_2003 | -
MNXR31729_i: Isocitrate:NADP+ oxidoreductase (decarboxylating) | CO(2) + 2-oxoglutarate + NADPH <=> NADP(+) + isocitrate(3-) | intracellular | 1.1.1.42 | Sulac_1332 | -
MNXR8994_i: 3-oxopropanoate:NADP+ oxidoreductase (CoA-malonylating) | H(+) + malonyl-CoA(5-) + NADPH <=> CoA + 3-oxopropanoate + NADP(+) | intracellular | 1.2.1.-, 1.2.1.18, 1.2.1.75 | Sulac_2494 | -
MNXR3642_i: 5,10-methylenetetrahydrofolate:NADP+ oxidoreductase | (6R)-5,10-methylenetetrahydrofolate + NADP(+) <=> (6R)-5,10-methenyltetrahydrofolate + NADPH | intracellular | 1.5.1.5 | Sulac_1618 or MetaCyc_GHYT_1667_MONOMER | -
MNXR3641_i: 5,10-Methenyltetrahydrofolate 5-hydrolase (decyclizing) | H2O + (6R)-5,10-methenyltetrahydrofolate <=> H(+) + 10-formyltetrahydrofolate(2-) | intracellular | 3.5.4.9, 6.3.4.3 | Sulac_1618 or MetaCyc_GHYT_1667_MONOMER | -
MNXR2319_i: Formate:tetrahydrofolate ligase (ADP-forming) | ATP + formate + (6S)-5,6,7,8-tetrahydrofolate <=> 10-formyltetrahydrofolate(2-) + ADP + phosphate | intracellular | 3.5.4.9, 6.3.4.3 | Sulac_1932 or Sulac_2668 or Sulac_2669 or MetaCyc_GHYT_1980_MONOMER | -
MNXR6148_i: formate:NADP+ oxidoreductase | formate + NADP(+) <=> CO(2) + NADPH | intracellular | 1.2.1.2, 1.2.1.43 | Sulac_0838 or Sulac_0974 or Sulac_1357 or MetaCyc_GHYT_863_MONOMER or MetaCyc_GHYT_1398_MONOMER | -
MNXR3972_i: 2-oxoglutarate:ferredoxin oxidoreductase (decarboxylating) | 2 H(+) + CO(2) + 2 reduced ferredoxin + succinyl-CoA(5-) <=> CoA + 2 oxidized ferredoxin + 2-oxoglutarate | intracellular | 1.2.7.3 | Sulac_3184 or Sulac_3185 or Sulac_0942 or Sulac_1257 or Sulac_1677 or Sulac_1826 or Sulac_1827 or Sulac_3484 | -
MNXR56605_i: pyruvate:ferredoxin 2-oxidoreductase (CoA-acetylating) | H(+) + CO(2) + reduced ferredoxin + acetyl-CoA(4-) <=> CoA + oxidized ferredoxin + pyruvate | intracellular | 1.2.7.-, 1.2.7.1 | Sulac_0942 or Sulac_1257 or Sulac_1674 or Sulac_1675 or Sulac_1676 or Sulac_1677 or Sulac_2762 or Sulac_2763 or Sulac_3484 or MetaCyc_GHYT_3243_MONOMER | -
MNXR4389_i: ATP:pyruvate,phosphate phosphotransferase | pyruvate + ATP + phosphate <=> H(+) + diphosphate(3-) + AMP + phosphoenolpyruvate | intracellular | 2.7.9.1 | Sulac_2915 or MetaCyc_GHYT_2969_MONOMER | -
MNXR4381_i: phosphate:oxaloacetate carboxy-lyase (adding phosphate;phosphoenolpyruvate-forming) | H(+) + oxaloacetate + phosphate <=> CO(2) + H2O + phosphoenolpyruvate | intracellular | 4.1.1.31 | Sulac_2854 | -
MNXR4414_i: ATP:pyruvate,water phosphotransferase | H2O + pyruvate + ATP <=> 2 H(+) + AMP + phosphoenolpyruvate + phosphate | intracellular | 2.7.9.2 | Sulac_1490 | -
MNXR453_i: Acetate:CoA ligase (AMP-forming) | diphosphate(3-) + AMP + acetyl-CoA(4-) <=> CoA + acetate + ATP | intracellular | 6.2.1.1 | Sulac_0146 or Sulac_0894 or Sulac_1323 or Sulac_2195 or Sulac_2946 or Sulac_3274 or Sulac_3380 or MetaCyc_GHYT_919_MONOMER or MetaCyc_GHYT_1360_MONOMER or MetaCyc_GHYT_2243_MONOMER or MetaCyc_GHYT_3000_MONOMER or MetaCyc_GHYT_3332_MONOMER or MetaCyc_GHYT_3438_MONOMER | -
MNXR390_i: ATP:acetate phosphotransferase | acetyl phosphate(2-) + ADP <=> acetate + ATP | intracellular | 2.7.2.1, 2.7.2.15 | MetaCyc_GHYT_2606_MONOMER | -
MNXR4112_i: Pyruvate:carbon-dioxide ligase (ADP-forming) | pyruvate + ATP + bicarbonate <=> H(+) + oxaloacetate + ADP + phosphate | intracellular | 6.4.1.1 | MetaCyc_GHYT_1663_MONOMER | -
MNXR389_i: acetyl-CoA:oxaloacetate C-acetyltransferase [(pro-S)-carboxymethyl-forming, ADP-phosphorylating] | CoA + citrate + ATP <=> acetyl-CoA(4-) + oxaloacetate + ADP + phosphate | intracellular | 2.3.3.8, 4.1.3.6 | Sulac_2524 | -
MNXR341_i: Acetyl-CoA:acetyl-CoA C-acetyltransferase | CoA + acetoacetyl-CoA(4-) <=> 2 acetyl-CoA(4-) | intracellular | 2.3.1.16, 2.3.1.9 | Sulac_2038 or Sulac_2688 or Sulac_3203 | -
MNXR358_i: Acetyl-CoA:carbon-dioxide ligase (ADP-forming) | H(+) + malonyl-CoA(5-) + ADP + phosphate <=> acetyl-CoA(4-) + ATP + bicarbonate | intracellular | 6.4.1.2 | Sulac_1264 or Sulac_1614 | -
MNXR4502_i: acetyl-CoA:phosphate acetyltransferase | CoA + acetyl phosphate(2-) <=> acetyl-CoA(4-) + phosphate | intracellular | 2.3.1.8 | - | -
MNXR443_i: citrate hydro-lyase (cis-aconitate-forming) | H2O + cis-aconitate(3-) <=> citrate | intracellular | 4.2.1.3, 4.2.1.4 | Sulac_2003 or MetaCyc_GHYT_2052_MONOMER | -
MNXR3604_i: (R)-Methylmalonyl-CoA CoA-carbonylmutase | succinyl-CoA(5-) <=> (R)-methylmalonyl-CoA(5-) | intracellular | 5.4.99.2 | Sulac_1411 or Sulac_1519 or Sulac_2574 | -
MNXR3601_i: Methylmalonyl-CoA epimerase | (R)-methylmalonyl-CoA(5-) <=> (S)-methylmalonyl-CoA(5-) | intracellular | 5.1.99.1 | Sulac_1412 | -
MNXR4458_i: 3-Hydroxypropionyl-CoA hydro-lyase | H2O + acryloyl-CoA(4-) <=> 3-hydroxypropanoyl-CoA(4-) | intracellular | 4.2.1.116, 4.2.1.17 | Sulac_2952 or Sulac_3310 | -
MNXR6253_i: Vinylacetyl-CoA delta3-delta2-isomerase | crotonoyl-CoA(4-) <=> vinylacetyl-CoA(4-) | intracellular | 5.3.3.3 | MetaCyc_GHYT_3274_MONOMER | -
MNXR9004_i: 4-hydroxybutanoyl-CoA hydro-lyase | H2O + vinylacetyl-CoA(4-) <=> 4-hydroxybutyryl-CoA(4-) | intracellular | 4.2.1.120 | MetaCyc_GHYT_3274_MONOMER | -